Pathway: RNA polymerase - Brevundimonas subvibrioides
KEGG pathway bsb03020
Organism: Brevundimonas subvibrioides (Prokaryotes > Bacteria > Alphaproteobacteria > Brevundimonas)
The steps and any description are KEGG's general ones. This genome's genes are matched to them by orthology.
Class: Genetic Information Processing > Transcription

Genes
* Bresu_1595: DNA-directed RNA polymerase, beta subunit [K03043; EC 2.7.7.6]
* Bresu_1596: DNA-directed RNA polymerase, beta' subunit [K03046; EC 2.7.7.6]
* Bresu_1532: DNA-directed RNA polymerase, alpha subunit [K03040; EC 2.7.7.6]
* Bresu_2508: DNA-directed RNA polymerase, omega subunit [K03060; EC 2.7.7.6]
